Reactions with no subsystem in Gallibacterium anatis UMN179
Subsystem of EMBL GEMs Gallibacterium anatis UMN179, a genome-scale metabolic model of Gallibacterium anatis UMN179. It holds 17 reactions and 8 genes.

- NAD+ + 1-Propanol <-> H+ + NADH + Propanal in the cytosol. Alcohol dehydrogenase (propanol) (EC 1.1.1.202), encoded by WP_013744939.1.
- H+ + NADPH + Flavodoxin (oxidized) - obsolete -> NADP+ + Flavodoxin (reduced) - obsolete in the cytosol. Flavodoxin reductase (NADPH) (EC 1.19.1.1, 1.19.1.), no gene assigned.
- Glutaredoxin (oxidized) + 2 Reduced glutathione -> Glutaredoxin (reduced) + Oxidized glutathione in the cytosol. Glutaredoxin reductase (EC 1.8.4.2), encoded by WP_013744916.1 or WP_013745458.1 or WP_013746585.1.
- 2 Reduced glutathione + S-Sulfo-L-cysteine <-> L-Cysteine + Oxidized glutathione + H+ + Sulfite in the cytosol. SCYSSL, no gene assigned.
- L-Cysteine + O-Succinyl-L-homoserine -> H+ + Succinate + L Cystathionine in the cytosol. O succinylhomoserine lyase  L cysteine, encoded by WP_013745327.1.
- H2O + L Cystathionine -> L-Homocysteine + Ammonium + Pyruvate in the cytosol. Cystathionine b lyase, no gene assigned.
- CoA + Pyruvate + Ferredoxin (oxidized form 4:2) <-> Acetyl-CoA + CO2 + H+ + Ferredoxin (reduced form 4:2) in the cytosol. Pyruvate synthase, no gene assigned.
- 0.000215957 10-Formyltetrahydrofolate + 0.497466 L-Alanine + 0.000215957 S-Adenosyl-L-methionine + 0.286451 L-Arginine + 0.233442 L-Asparagine + 0.233442 L-Aspartate + 52.4155 ATP + 0.00504062 Calcium + 0.00504062 Chloride + 0.000557809 CoA + 9.68419e-05 Co2+ + 0.129292 CTP + 0.000686609 Cu2+ + 0.0886878 L-Cysteine + 0.0253397 DATP + 0.0261638 DCTP + 0.0261638 DGTP + 0.0253397 DTTP + 0.000215957 FAD + 0.00650293 Fe2+ + 0.00756142 Fe3+ + 0.254849 L-Glutamine + 0.254849 L-Glutamate + 0.59329 Glycine + 0.208303 GTP + 47.0666 H2O + 0.0917461 L-Histidine + 0.281354 L-Isoleucine + 0.189029 Potassium + 0.436303 L-Leucine + 0.332324 L-Lysine + 0.148832 L-Methionine + 0.00840103 Magnesium + 0.000215957 5,10-Methylenetetrahydrofolate + 0.000669178 Mn2+ + 9.68419e-05 Menaquinol 8 + 0.00177318 NAD+ + 0.000432883 NADP+ + 0.179414 L-Phenylalanine + 0.214074 L-Proline + 0.000215957 Pyridoxal 5'-phosphate + 0.000215957 Riboflavin + 0.208977 L-Serine + 0.004201 Sulfate + 0.000215957 5,6,7,8-Tetrahydrofolate + 0.000215957 Thiamine diphosphate + 0.245675 L-Threonine + 0.0550478 L-Tryptophan + 0.133541 L-Tyrosine + 0.0968419 Undecaprenyl-diphospho-N-acetylmuramoyl-(N-acetylglucosamine)-L-ala-D-glu-meso-2,6-diaminopimeloyl-D-ala-D-ala + 0.139553 UTP + 0.409798 L-Valine + 0.000330231 Zinc -> 52.2462 ADP + 52.2462 H+ + 52.242 Phosphate + 0.749462 Diphosphate in the cytosol. Biomass reaction, no gene assigned.
- (S)-2-Acetolactate + H+ + NADPH -> (R)-2,3-Dihydroxy-3-methylbutanoate + NADP+ in the cytosol. Acetohydroxy acid isomeroreductase (EC 1.1.1.86), encoded by WP_013745722.1.
- 3-Oxohexanoyl-CoA + CoA -> Acetyl-CoA + Butanoyl-CoA in the cytosol. 3-ketoacyl-CoA thiolase (EC 2.3.1.9), encoded by WP_013746261.1.
- 3-Oxooctanoyl-CoA + CoA -> Acetyl-CoA + Hexanoyl-CoA (n-C6:0CoA) in the cytosol. 3-ketoacyl-CoA thiolase (EC 2.3.1.9), encoded by WP_013746261.1.
- 3-Oxodecanoyl-CoA + CoA -> Acetyl-CoA + Octanoyl-CoA (n-C8:0CoA) in the cytosol. 3-ketoacyl-CoA thiolase (EC 2.3.1.9), encoded by WP_013746261.1.
- 3-Oxododecanoyl-CoA + CoA -> Acetyl-CoA + Decanoyl-CoA (n-C10:0CoA) in the cytosol. 3-ketoacyl-CoA thiolase (EC 2.3.1.9), encoded by WP_013746261.1.
- 3-Oxotetradecanoyl-CoA + CoA -> Acetyl-CoA + Dodecanoyl-CoA (n-C12:0CoA) in the cytosol. 3-ketoacyl-CoA thiolase (EC 2.3.1.9), encoded by WP_013746261.1.
- 3-Oxohexadecanoyl-CoA + CoA -> Acetyl-CoA + Tetradecanoyl-CoA (n-C14:0CoA) in the cytosol. 3-ketoacyl-CoA thiolase (EC 2.3.1.9), encoded by WP_013746261.1.
- Nicotinate D-ribonucleotide + Diphosphate <-> H+ + Nicotinate + 5-Phospho-alpha-D-ribose 1-diphosphate in the cytosol. Nicotinate phosphoribosyltransferase, no gene assigned.
- D-Fructose -> D-Glucose in the cytosol. Xylose isomerase (EC 5.3.1.5), encoded by WP_013745385.1.

Genes: WP_013744939.1, WP_013744916.1, WP_013745458.1, WP_013746585.1, WP_013745722.1, WP_013746261.1, WP_013745327.1, WP_013745385.1